L-histidine degradation into L-glutamate in Paramesorhizobium salinisoli

Class: Amino-acid degradation. Proteins placed by automatic annotation (unreviewed entries).

Sub-pathway: N-formimidoyl-L-glutamate from L-histidine
Step 1 of 3: histidine ammonia-lyase (EC 4.3.1.3). Genes: hutH (DUT91_02325, A0A368K8F2)
  L-histidine = trans-urocanate + NH4(+) [RHEA:21232]
Step 2 of 3: urocanate hydratase (EC 4.2.1.49). Genes: hutU (DUT91_02340, A0A368KC31)
  4-imidazolone-5-propanoate = trans-urocanate + H2O [RHEA:13101]
Step 3 of 3: imidazolonepropionase (EC 3.5.2.7). Genes: hutI (DUT91_02320, A0A368K995)
  4-imidazolone-5-propanoate + H2O = N-formimidoyl-L-glutamate [RHEA:23660]
